Organism: Paenibacillus flagellatus. Proteins placed by automatic annotation (unreviewed entries).

Member: N-acetylmuramic acid 6-phosphate etherase (EC 4.2.1.126). Genes: murQ (DLM86_20805, A0A2V5K1V4), murQ (DLM86_15110, A0A2V5K564), murQ (DLM86_01530, A0A2V5KP32)
  N-acetyl-D-muramate 6-phosphate + H2O = N-acetyl-D-glucosamine 6-phosphate + (R)-lactate [RHEA:26410]

Pathway: N-acetylmuramate degradation (amino-sugar metabolism) in Paenibacillus flagellatus.
